One subsystem of EMBL GEMs Longilinea arvoryzae KOME 1, a genome-scale metabolic model of Longilinea arvoryzae KOME 1: 4 reactions and 2 genes.
The model file names no subsystems; reactions are grouped by the subsystem or pathway that their identifiers have in BiGG, VMH, KEGG or MetaCyc, so a group may be only a fragment of its pathway.

1. Allantoinase, EC 3.5.2.5
   Allantoin + H2O => Allantoate + H+  (cytosol)
   Genes: WP_075074007.1

2. Carbamate kinase, EC 2.7.2.2
   ATP + CO2 + Ammonium <=> ADP + Carbamoyl phosphate + 2 H+  (cytosol)
   Genes: WP_075073469.1

3. Nitrate reductase (Cytochrome c) periplasmic
   4 H+ [cytosol] + Nitrate [cytosol] + 2 Ferrocytochrome C [cytosol] => H2O [cytosol] + Nitrite [cytosol] + 2 H+ [periplasm] + 2 Ferricytochrome c [cytosol]

4. Ureidoglycolate hydrolase, EC 3.5.3.19
   2 H+ + H2O + (-)-Ureidoglycolate => CO2 + Glyoxylate + 2 Ammonium  (cytosol)

Subsystem: Nitrogen metabolism